S-adenosyl-L-methionine biosynthesis in Caldibacillus thermoamylovorans

Class: Amino-acid biosynthesis. Proteins placed by automatic annotation (unreviewed entries).

Sub-pathway: S-adenosyl-L-methionine from L-methionine
Step 1 of 1: methionine adenosyltransferase (EC 2.5.1.6). Genes: metK (BT1A1_2602, A0A090J3I3)
  L-methionine + ATP + H2O = S-adenosyl-L-methionine + phosphate + diphosphate [RHEA:21080]
